2-oxoisovalerate decarboxylation to isobutanoyl-CoA

Organism: Musa balbisiana
Source: MbalbisianaCyc enzyme list, placed on PMN pathways by enzyme name (computationally predicted pathway/genome database)

Identifier: PWY-5046
Synonyms: branched-chain α-keto acid dehydrogenase system; branched-chain α-keto acid dehydrogenase complex; branched-chain 2-oxo acid dehydrogenase complex; branched-chain 2-oxo acid dehydrogenase system
Pathway class: Respiration
Evidence in the reference record: computational

Summary (from the reference record of this pathway):
General information: Branched-chain α-keto acid dehydrogenase, also known as BCKDH, is a mitochondrial multienzyme complex that catalyzes the oxidative decarboxylation of branched-chain α-keto acids, which are the result of the deamination of branched-chain amino acids, such as L-leucine, L-isoleucine and L-valine (see superpathway of leucine, valine, and isoleucine biosynthesis). BCKDH is composed of three catalytic units: (i) a branched-chain α-keto acid decarboxylase, also refered to as E1 subunit (EC 1.2.4.4). This subunit is itself composed of two types of subunits: E1α and E1β; (ii) a dihydrolipoyl transacylase, E2 (EC 2.3.1.168), which was shown to form a 24-mer core with octagonal symmetry [PMID 10933498]; and (iii) a dihydrolipoyl dehydrogenase E3 (EC 1.8.1.4).

Reactions in order:
1. 3-methyl-2-oxobutanoate + a [BCAA dehydrogenase E2 protein] N6-lipoyl-L-lysine + H+ => an [apo BCAA dehydrogenase E2 protein] N6-S-[2-methylpropanoyl]dihydrolipoyl-L-lysine + CO2 (EC 1.2.4.4; 1.2.4.4-RXN)
   enzyme: 3-methyl-2-oxobutanoate dehydrogenase, encoded by ITC1587_BCHR3_G07204, ITC1587_BCHR11_G33220, ITC1587_BCHR8_G23799, ITC1587_BCHR9_G25703
   follows step 3
2. an [apo BCAA dehydrogenase E2 protein] N6-S-[2-methylpropanoyl]dihydrolipoyl-L-lysine + coenzyme A => isobutanoyl-CoA + an [apo BCAA dehydrogenase E2 protein] N6-dihydrolipoyl-L-lysine (EC 2.3.1.168; 2.3.1.168-RXN)
   enzyme: dihydrolipoyllysine-residue (2-methylpropanoyl)transferase, encoded by ITC1587_BCHR10_G28816, ITC1587_BCHR10_G28817, ITC1587_BCHR10_G28818
3. an [apo BCAA dehydrogenase E2 protein] N6-dihydrolipoyl-L-lysine + NAD+ <=> a [BCAA dehydrogenase E2 protein] N6-lipoyl-L-lysine + NADH + H+ (EC 1.8.1.4; RXN-7719)
   enzyme: dihydrolipoamide dehydrogenase, encoded by ITC1587_BCHR3_G06299, ITC1587_BCHR11_G33220, ITC1587_BCHR1_G01625, ITC1587_BCHR2_G03282

Genes (10): ITC1587_BCHR3_G07204, ITC1587_BCHR11_G33220, ITC1587_BCHR8_G23799, ITC1587_BCHR9_G25703, ITC1587_BCHR10_G28816, ITC1587_BCHR10_G28817, ITC1587_BCHR10_G28818, ITC1587_BCHR3_G06299, ITC1587_BCHR1_G01625, ITC1587_BCHR2_G03282
